Organism: Tarenaya hassleriana
Source: MapMan bin assignment (PLAZA 5.0)

Genes assigned to this bin (7):
THA.LOC104820188, THA.LOC104804265, THA.LOC104807499, THA.LOC104807821, THA.LOC104824772, THA.LOC104804094, THA.LOC104813648

MapMan bin: External stimuli response > temperature > cold response > cold-responsive mRNA chaperone (CSD)
Identifier: 26.4.3.2
Parent bin: External stimuli response > temperature > cold response
